GMP biosynthesis in Oesophagostomum dentatum

Class: Purine metabolism. Proteins placed by automatic annotation (unreviewed entries).

Other members. Genes: OESDEN_14705 (A0A0B1SKW7)
